AGORA2 Klebsiella pneumoniae ERR2221368: Exchange and demand reactions
Organism: Klebsiella pneumoniae ERR2221368
1 reaction.

Boundary reactions, extracellular, both ways: mucolactone.